USP11: predicted functional interactions
Reactome functional interaction network. Organism: Homo sapiens.

USP11 has a predicted functional interaction (classifier score) with ESPL1 (0.89), NEDD8 (0.92), USP12 (0.94), USP17L10 (0.92), USP17L11 (0.92), USP17L12 (0.92), USP17L13 (0.92), USP17L17 (0.92), USP17L18 (0.92), USP17L19 (0.92), USP17L20 (0.92), USP17L21 (0.92), USP17L22 (0.92), USP17L5 (0.92), USP17L7 (0.92), USP25 (0.92), USP28 (0.92), USP36 (0.90), USP37 (0.93), USP4 (0.95), USP42 (0.92), USP51 (0.90), USP7 (0.92).